Reactions with no subsystem in Thauera chlorobenzoica 3CB1
Subsystem of EMBL GEMs Thauera chlorobenzoica 3CB1, a genome-scale metabolic model of Thauera chlorobenzoica 3CB1. It holds 12 reactions and 11 genes.

- Nicotinamide adenine dinucleotide + 1-Propanol <-> H+ + Nicotinamide adenine dinucleotide - reduced + Propanal in the cytosol. Alcohol dehydrogenase (propanol) (EC 1.1.1.202), encoded by WP_075149113.1.
- Acetaldehyde + H2O + Ferredoxin (oxidized form 4:2) -> Acetate + 3 H+ + Ferredoxin (reduced form 4:2) in the cytosol. Acetaldehyde:ferredoxin oxidoreductase, encoded by WP_075148196.1.
- 4-Carboxymuconolactone -> CO2 + H+ + 5-Oxo-4,5-dihydrofuran-2-acetate in the cytosol. 4 carboxymuconolactone decarboxylase (EC 4.1.1.44), no gene assigned.
- O-Acetyl-L-serine + Thiosulfate -> Acetate + S-Sulfo-L-cysteine in the cytosol. CYSS2 (EC 2.5.1.47), encoded by WP_075148326.1.
- (S)-3-Hydroxydodecanoyl-CoA <-> H2O + Trans Dodec 2 enoyl CoA in the cytosol. 3 hydroxyacyl CoA dehydratase  3 hydroxydodecanoyl CoA, encoded by WP_075149092.1 or WP_075149455.1.
- Glutaredoxin (oxidized) + 2 Reduced glutathione -> Glutaredoxin (reduced) + Oxidized glutathione in the cytosol. Glutaredoxin reductase (EC 1.8.4.2), encoded by WP_075148128.1 or WP_075149786.1.
- Acetoacetyl-CoA + H+ + Nicotinamide adenine dinucleotide - reduced <-> Nicotinamide adenine dinucleotide + S 3 Hydroxybutyryl CoA in the cytosol. 3 hydroxyacyl CoA dehydrogenase  acetoacetyl CoA, encoded by WP_075149454.1.
- S 3 Hydroxybutyryl CoA <-> Crotonoyl-CoA + H2O in the cytosol. 3 hydroxyacyl CoA dehydratase  3 hydroxybutanoyl CoA, encoded by WP_075149092.1 or WP_075149455.1.
- 3-Oxohexanoyl-CoA + Coenzyme A -> Acetyl-CoA + Butanoyl-CoA in the cytosol. 3-ketoacyl-CoA thiolase (EC 2.3.1.9), encoded by WP_075148165.1.
- Acetoacetyl-CoA + Acetyl-CoA + H2O -> Coenzyme A + H+ + Hydroxymethylglutaryl CoA in the cytosol. Hydroxymethylglutaryl CoA synthase (ir) (EC 2.3.3.10), no gene assigned.
- 3-Phospho-D-glycerate <-> D-Glycerate 2-phosphate in the cytosol. Phosphoglycerate mutase (EC 5.4.2.12), encoded by WP_075146611.1 or WP_075149356.1.
- 0.000215957 10-Formyltetrahydrofolate + 0.497466 L-Alanine + 0.000215957 S-Adenosyl-L-methionine + 0.286451 L-Arginine + 0.233442 L-Asparagine + 0.233442 L-Aspartate + 52.4155 ATP + 0.00504062 Calcium + 0.00504062 Chloride + 0.000557809 Coenzyme A + 9.68419e-05 Co2+ + 0.129292 CTP + 0.000686609 Cu2+ + 0.0886878 L-Cysteine + 0.0253397 DATP + 0.0261638 DCTP + 0.0261638 DGTP + 0.0253397 DTTP + 0.000215957 Flavin adenine dinucleotide oxidized + 0.00650293 Fe2+ + 0.00756142 Fe3+ + 0.254849 L-Glutamine + 0.254849 L-Glutamate + 0.59329 Glycine + 0.208303 GTP + 47.0666 H2O + 0.0917461 L-Histidine + 0.281354 L-Isoleucine + 0.189029 Potassium + 0.436303 L-Leucine + 0.332324 L-Lysine + 0.148832 L-Methionine + 0.00840103 Magnesium + 0.000215957 5,10-Methylenetetrahydrofolate + 0.000669178 Mn2+ + 9.68419e-05 Menaquinol 8 + 0.00177318 Nicotinamide adenine dinucleotide + 0.000432883 Nicotinamide adenine dinucleotide phosphate + 0.179414 L-Phenylalanine + 0.214074 L-Proline + 0.000215957 Pyridoxal 5'-phosphate + 0.000215957 Riboflavin + 0.208977 L-Serine + 0.004201 Sulfate + 0.000215957 5,6,7,8-Tetrahydrofolate + 0.000215957 Thiamine diphosphate + 0.245675 L-Threonine + 0.0550478 L-Tryptophan + 0.133541 L-Tyrosine + 0.0968419 Undecaprenyl-diphospho-N-acetylmuramoyl-(N-acetylglucosamine)-L-ala-D-glu-meso-2,6-diaminopimeloyl-D-ala-D-ala + 0.139553 UTP + 0.409798 L-Valine + 0.000330231 Zinc -> 52.2462 ADP + 52.2462 H+ + 52.242 Phosphate + 0.749462 Diphosphate in the cytosol. Biomass reaction, no gene assigned.

Genes: WP_075149113.1, WP_075148196.1, WP_075148326.1, WP_075149092.1, WP_075149455.1, WP_075148128.1, WP_075149786.1, WP_075149454.1, WP_075148165.1, WP_075146611.1, WP_075149356.1